A KEGG organism pathway
Organism: Lepisosteus oculatus (spotted gar) (Eukaryotes > Animals > Fishes > other Actinopterygii)
The steps and any description are KEGG's general ones. This genome's genes are matched to them by orthology.

## Genes
- mcm7 (102697866): DNA replication licensing factor MCM7 isoform X2 [K02210; EC 5.6.2.3]
- mcm4 (102698018): DNA replication licensing factor MCM4 [K02212; EC 5.6.2.3]
- pola1 (102689247): DNA polymerase alpha catalytic subunit isoform X1 [K02320; EC 2.7.7.7]
- pole (102692980): DNA polymerase epsilon catalytic subunit A [K02324; EC 2.7.7.7]
- pole2 (102696905): DNA polymerase epsilon subunit 2 [K02325; EC 2.7.7.7]
- pole3 (102698512): DNA polymerase epsilon subunit 3 [K02326; EC 2.7.7.7]
- pold2 (102693930): DNA polymerase delta subunit 2 [K02328]
- mcm2 (102684793): DNA replication licensing factor MCM2 [K02540; EC 5.6.2.3]
- mcm3 (102685097): DNA replication licensing factor MCM3 [K02541; EC 5.6.2.3]
- mcm3l (102697986): maternal DNA replication licensing factor mcm3-like [K02541; EC 5.6.2.3]
- mcm6 (102683818): DNA replication licensing factor MCM6 [K02542; EC 5.6.2.3]
- mcm6l (102695737): maternal DNA replication licensing factor mcm6-like [K02542; EC 5.6.2.3]
- prim1 (102692601): DNA primase small subunit [K02684; EC 2.7.7.102]
- prim2 (102688533): DNA primase large subunit [K02685]
- ssbp1 (102695537): single-stranded DNA-binding protein, mitochondrial [K03111]
- rnaseh1 (102691061): ribonuclease H1 isoform X1 [K03469; EC 3.1.26.4]
- pold3 (102693280): DNA polymerase delta subunit 3 [K03504]
- pole4 (102691164): DNA polymerase epsilon subunit 4 [K03506; EC 2.7.7.7]
- zgc:110269 (102696394): flap endonuclease 1 [K04799; EC 3.1.-.-]
- pcna (102698870): proliferating cell nuclear antigen [K04802]
- rpa1 (102691169): replication protein A 70 kDa DNA-binding subunit [K07466]
- rpa2 (102685858): replication protein A 32 kDa subunit [K10739]
- rpa3 (102697111): replication protein A 14 kDa subunit [K10740]
- dna2 (102688570): DNA replication ATP-dependent helicase/nuclease DNA2 [K10742; EC 5.6.2.3, 3.1.-.-]
- rnaseh2a (102682307): ribonuclease H2 subunit A [K10743; EC 3.1.26.4]
- rnaseh2b (102683550): ribonuclease H2 subunit B [K10744]
- lig1 (102691000): DNA ligase 1 [K10747; EC 6.5.1.1, 6.5.1.6, 6.5.1.7]
- rfc1 (102698200): replication factor C subunit 1 [K10754]
- rfc4 (102683199): replication factor C subunit 4 [K10755]
- rfc2 (102694053): replication factor C subunit 2 [K10755]
- rfc3 (102697996): replication factor C subunit 3 [K10756]
- rfc5 (102698859): replication factor C subunit 5 [K10756]

This pathway is DNA replication - Lepisosteus oculatus (spotted gar).
KEGG pathway loc03030
Class: Genetic Information Processing > Replication and repair
